1-deoxy-D-xylulose 5-phosphate biosynthesis in Macrococcus epidermidis

Class: Metabolic intermediate biosynthesis. Proteins placed by automatic annotation (unreviewed entries).

Sub-pathway: 1-deoxy-D-xylulose 5-phosphate from D-glyceraldehyde 3-phosphate and pyruvate
Step 1 of 1: 1-deoxy-D-xylulose-5-phosphate synthase (EC 2.2.1.7). Genes: dxs (BHU61_05115, A0A327ZWW3)
  D-glyceraldehyde 3-phosphate + pyruvate + H(+) = 1-deoxy-D-xylulose 5-phosphate + CO2 [RHEA:12605]
